D-alanine biosynthesis in Haliscomenobacter hydrossis DSM 1100

Class: Amino-acid biosynthesis. Proteins placed by automatic annotation (unreviewed entries).

Sub-pathway: D-alanine from L-alanine
Step 1 of 1: alanine racemase (EC 5.1.1.1). Genes: Halhy_3970 (F4L4E9)
  L-alanine = D-alanine [RHEA:20249]
